A KEGG organism pathway
Organism: Leuconostoc carnosum (Prokaryotes > Bacteria > Bacilli > Leuconostoc)
Derived from the reference map by orthology, which does not show that the pathway is active here.

Reactions
- L-Tyrosine <=> 3-(4-Hydroxyphenyl)pyruvate. L-Tyrosine + 2-Oxoglutarate <=> 3-(4-Hydroxyphenyl)pyruvate + L-Glutamate (R00734, EC 2.6.1.9). Catalysed by histidinol-phosphate aminotransferase: C270_02300.
- Prephenate => 3-(4-Hydroxyphenyl)pyruvate. Prephenate + NAD+ <=> 3-(4-Hydroxyphenyl)pyruvate + CO2 + NADH + H+ (R01728, EC 1.3.1.12). Catalysed by prephenate dehydrogenase: C270_04550.

The pathway described above: Novobiocin biosynthesis - Leuconostoc carnosum
KEGG pathway lcn00401
Class: Metabolism > Biosynthesis of other secondary metabolites
